# Inositol phosphate metabolism - Neptunomonas japonica
KEGG pathway njp00562
Organism: Neptunomonas japonica (Prokaryotes > Bacteria > other Gammaproteobacteria > Neptunomonas)
Projected from a reference pathway through KEGG orthologs, so not all of it need apply to this organism.
Only part of this genome's gene assignments is listed here.
Class: Metabolism > Carbohydrate metabolism

Reactions:
- 1D-myo-Inositol 3-phosphate => myo-Inositol. 1D-myo-Inositol 3-phosphate + H2O <=> myo-Inositol + Orthophosphate (R01187, EC 3.1.3.25). Catalysed by myo-inositol-1(or 4)-monophosphatase: suhB (NEJAP_3046).
- Inositol 1-phosphate => myo-Inositol. Inositol 1-phosphate + H2O <=> myo-Inositol + Orthophosphate (R01185, EC 3.1.3.25). Catalysed by myo-inositol-1(or 4)-monophosphatase: suhB.
- 3-Oxopropanoate => Acetyl-CoA. 3-Oxopropanoate + CoA + NAD+ <=> Acetyl-CoA + CO2 + NADH + H+ (R00705, EC 1.2.1.18, 1.2.1.27). Catalysed by malonate-semialdehyde dehydrogenase (acetylating) / methylmalonate-semialdehyde dehydrogenase: NEJAP_0121, NEJAP_0305, NEJAP_0635, NEJAP_1715, NEJAP_3260, NEJAP_3684.
- 3-Oxopropanoate => Acetyl-CoA. 3-Oxopropanoate + CoA + NADP+ <=> Acetyl-CoA + CO2 + NADPH + H+ (R00706, EC 1.2.1.18). Catalysed by malonate-semialdehyde dehydrogenase (acetylating) / methylmalonate-semialdehyde dehydrogenase: NEJAP_0121, NEJAP_0305, NEJAP_0635, NEJAP_1715, NEJAP_3260, NEJAP_3684.
- Glycerone phosphate => D-Glyceraldehyde 3-phosphate. D-Glyceraldehyde 3-phosphate <=> Glycerone phosphate (R01015, EC 5.3.1.1). Catalysed by triosephosphate isomerase (TIM): tpiA (NEJAP_3620).
- myo-Inositol 4-phosphate => myo-Inositol. myo-Inositol 4-phosphate + H2O <=> myo-Inositol + Orthophosphate (R01186, EC 3.1.3.25). Catalysed by myo-inositol-1(or 4)-monophosphatase: suhB.
